Galactose metabolism in Clostridium perfringens WAL 14572
Subsystem of AGORA2 Clostridium perfringens WAL 14572, a genome-scale metabolic model of Clostridium perfringens WAL 14572, version 2.01. It holds 9 reactions and 21 genes.

1. 2-dehydro-3-deoxy-6-phosphogalactonate aldolase, EC 4.1.2.21
   2-Dehydro-3-deoxy-D-galactonate 6-phosphate <=> Glyceraldehyde 3-phosphate + Pyruvate  (cytosol)
   Genes: HMPREF9476_RS03395

2. Tagatose-bisphosphate aldolase, EC 4.1.2.40
   D-Tagatose 1,6-biphosphate <=> Dihydroxyacetone phosphate + Glyceraldehyde 3-phosphate  (cytosol)
   Genes: HMPREF9476_RS13265

3. 3-Ketolactose galactohydrolase
   3-Ketolactose + Water <=> 3-Keto-beta-D-galactose + beta D-glucose  (cytosol)
   Genes: HMPREF9476_RS00965 or WP_003477086.1 or HMPREF9476_RS13660 or WP_050808868.1 or HMPREF9476_RS01290 or WP_003477894.1 or HMPREF9476_RS04395

4. b-galactosidase, EC 3.2.1.23
   Water + Lactose => D-Galactose + D-glucose  (cytosol)
   Genes: (WP_003477086.1 or HMPREF9476_RS13660 or HMPREF9476_RS00965 or WP_050808868.1 or WP_003477894.1 or HMPREF9476_RS01290 or HMPREF9476_RS04395) or (WP_050808868.1 or WP_003477086.1 or HMPREF9476_RS00965 or HMPREF9476_RS13660 or HMPREF9476_RS04395 or HMPREF9476_RS01290 or WP_003477894.1)

5. Galactokinase, EC 2.7.1.6
   ATP + D-Galactose => ADP + D-galactopyranose 1-phosphate + proton  (cytosol)
   Genes: WP_003465923.1 or HMPREF9476_RS04770

6. Galactose-1-Phosphate Uridylyltransferase, EC 2.7.7.10, 2.7.7.64
   D-galactopyranose 1-phosphate + proton + UTP <=> Diphosphate + UDP-D-galactose(2-)  (cytosol)
   Genes: HMPREF9476_RS04775

7. UDPglucose 4-Epimerase, EC 5.1.3.2
   UDPglucose <=> UDP-D-galactose(2-)  (cytosol)
   Genes: HMPREF9476_RS10960 or HMPREF9476_RS09705 or HMPREF9476_RS09665 or WP_003478800.1 or HMPREF9476_RS03890

8. UDPglucose-Hexose-1-Phosphate Uridylyltransferase, EC 2.7.7.12
   D-galactopyranose 1-phosphate + UDPglucose <=> D-Glucose 1-phosphate + UDP-D-galactose(2-)  (cytosol)

9. UTP-Glucose-1-Phosphate Uridylyltransferase, EC 2.7.7.9
   D-Glucose 1-phosphate + proton + UTP <=> Diphosphate + UDPglucose  (cytosol)
   Genes: galU or WP_003449874.1 or HMPREF9476_RS09660 or HMPREF9476_RS09680